Protein modification > lipidation > Cys-linked prenylation > type-I protein prenyltransferase heterodimer > subunit beta
Capsicum annuum, MapMan bin assignment (PLAZA 5.0)

Identifier: 18.3.2.1.2
Parent bin: Protein modification > lipidation > Cys-linked prenylation > type-I protein prenyltransferase heterodimer

Genes assigned to this bin (2):
- CAN.G1013.12
- CAN.G206.31
